Glycolysis / Gluconeogenesis - Diaphorobacter ruginosibacter
KEGG pathway drg00010
Organism: Diaphorobacter ruginosibacter (Prokaryotes > Bacteria > Betaproteobacteria > Diaphorobacter)
Derived from the reference map by orthology, which does not show that the pathway is active here.
Only part of this genome's gene assignments is listed here.
Class: Metabolism > Carbohydrate metabolism

[Gluconeogenesis, oxaloacetate => fructose-6P (module M00003, complete in this genome)]
Step 1: Oxaloacetate => Phosphoenolpyruvate. GTP + Oxaloacetate <=> GDP + Phosphoenolpyruvate + CO2 (R00431, EC 4.1.1.32). Catalysed by phosphoenolpyruvate carboxykinase (GTP): H9K76_22990. Alternatively: ITP + Oxaloacetate <=> IDP + Phosphoenolpyruvate + CO2 (R00726, EC 4.1.1.32). Catalysed by phosphoenolpyruvate carboxykinase (GTP): H9K76_22990.
Step 2: Phosphoenolpyruvate <=> 2-Phospho-D-glycerate. 2-Phospho-D-glycerate <=> Phosphoenolpyruvate + H2O (R00658, EC 4.2.1.11). Catalysed by enolase 1/2/3: eno (H9K76_05730).
Step 3: 2-Phospho-D-glycerate <=> 3-Phospho-D-glycerate (R01518, EC 5.4.2.11). Catalysed by 2,3-bisphosphoglycerate-dependent phosphoglycerate mutase: gpmA (H9K76_18705).
Step 4: 3-Phospho-D-glycerate <=> 3-Phospho-D-glyceroyl phosphate. ATP + 3-Phospho-D-glycerate <=> ADP + 3-Phospho-D-glyceroyl phosphate (R01512, EC 2.7.2.3). Catalysed by phosphoglycerate kinase: H9K76_21445.
Step 5: 3-Phospho-D-glyceroyl phosphate <=> D-Glyceraldehyde 3-phosphate. D-Glyceraldehyde 3-phosphate + Orthophosphate + NAD+ <=> 3-Phospho-D-glyceroyl phosphate + NADH + H+ (R01061, EC 1.2.1.12). Catalysed by glyceraldehyde 3-phosphate dehydrogenase (phosphorylating): gap (H9K76_21945).
Step 6: D-Glyceraldehyde 3-phosphate <=> Glycerone phosphate (R01015, EC 5.3.1.1). Catalysed by triosephosphate isomerase (TIM): H9K76_05490.
Step 7: Glycerone phosphate + D-Glyceraldehyde 3-phosphate <=> D-Fructose 1,6-bisphosphate. D-Fructose 1,6-bisphosphate <=> Glycerone phosphate + D-Glyceraldehyde 3-phosphate (R01068, EC 4.1.2.13). Catalysed by fructose-bisphosphate aldolase, class II: H9K76_21990.
Step 8: D-Fructose 1,6-bisphosphate => D-Fructose 6-phosphate. D-Fructose 1,6-bisphosphate + H2O <=> D-Fructose 6-phosphate + Orthophosphate (R00762, EC 3.1.3.11). Catalysed by fructose-1,6-bisphosphatase I: H9K76_13345.

[Glycolysis (Embden-Meyerhof pathway), glucose => pyruvate (module M00001, complete in this genome)]
Step 1: alpha-D-Glucose => alpha-D-Glucose 6-phosphate. Reaction R01786 or R02189 or R09085.
Step 2: alpha-D-Glucose 6-phosphate <=> D-Fructose 6-phosphate (R13199, EC 5.3.1.9). Catalysed by glucose-6-phosphate isomerase: pgi (H9K76_03620).
Step 3: D-Fructose 6-phosphate => D-Fructose 1,6-bisphosphate. Reaction R00756 or R05805.
Step 4: D-Fructose 1,6-bisphosphate <=> Glycerone phosphate + D-Glyceraldehyde 3-phosphate. Reaction R01068 (H9K76_21990), as in step 7 of module M00003.
Step 5: Glycerone phosphate <=> D-Glyceraldehyde 3-phosphate. Reaction R01015 (H9K76_05490), as in step 6 of module M00003.
Step 6: D-Glyceraldehyde 3-phosphate <=> 3-Phospho-D-glyceroyl phosphate. Reaction R01061 (gap), as in step 5 of module M00003.
Step 7: 3-Phospho-D-glyceroyl phosphate <=> 3-Phospho-D-glycerate. Reaction R01512 (H9K76_21445), as in step 4 of module M00003.
Step 8: 3-Phospho-D-glycerate <=> 2-Phospho-D-glycerate. Reaction R01518 (gpmA), as in step 3 of module M00003.
Step 9: 2-Phospho-D-glycerate <=> Phosphoenolpyruvate. Reaction R00658 (eno), as in step 2 of module M00003.
Step 10: Phosphoenolpyruvate => Pyruvate. ATP + Pyruvate <=> ADP + Phosphoenolpyruvate (R00200, EC 2.7.1.40). Catalysed by pyruvate kinase: pyk (H9K76_21980).

[Pyruvate oxidation, pyruvate => acetyl-CoA (module M00307, complete in this genome)]
Step 1: Pyruvate + Thiamin diphosphate => 2-(alpha-Hydroxyethyl)thiamine diphosphate. Pyruvate + Thiamin diphosphate <=> 2-(alpha-Hydroxyethyl)thiamine diphosphate + CO2 (R00014, EC 1.2.4.1). Catalysed by pyruvate dehydrogenase E1 component: aceE (H9K76_03350), aceE (H9K76_09565), mdeB (H9K76_14335).
Step 2: 2-(alpha-Hydroxyethyl)thiamine diphosphate + Enzyme N6-(lipoyl)lysine <=> [Dihydrolipoyllysine-residue acetyltransferase] S-acetyldihydrolipoyllysine + Thiamin diphosphate (R03270, EC 1.2.4.1). Catalysed by pyruvate dehydrogenase E1 component: aceE, mdeB.
Step 3: [Dihydrolipoyllysine-residue acetyltransferase] S-acetyldihydrolipoyllysine <=> Acetyl-CoA + Enzyme N6-(dihydrolipoyl)lysine. Acetyl-CoA + Enzyme N6-(dihydrolipoyl)lysine <=> CoA + [Dihydrolipoyllysine-residue acetyltransferase] S-acetyldihydrolipoyllysine (R02569, EC 2.3.1.12). Catalysed by pyruvate dehydrogenase E2 component (dihydrolipoyllysine-residue acetyltransferase): aceF (H9K76_09570).
Alternative to steps 1-3: Pyruvate => Acetyl-CoA. Pyruvate + CoA + NAD+ <=> Acetyl-CoA + CO2 + NADH + H+ (R00209, EC 1.2.1.104). Catalysed by pyruvate dehydrogenase E1 component: aceE, mdeB; dihydrolipoyl dehydrogenase: lpdA (H9K76_09575), lpdA (H9K76_10420), H9K76_11720; pyruvate dehydrogenase E2 component (dihydrolipoyllysine-residue acetyltransferase): aceF.
Step 4: Enzyme N6-(dihydrolipoyl)lysine <=> Enzyme N6-(lipoyl)lysine. Enzyme N6-(dihydrolipoyl)lysine + NAD+ <=> Enzyme N6-(lipoyl)lysine + NADH + H+ (R07618, EC 1.8.1.4). Catalysed by dihydrolipoyl dehydrogenase: lpdA, H9K76_11720.

[Further reactions]
alpha-D-Glucose 6-phosphate <=> beta-D-Glucose 6-phosphate (R02739, EC 5.1.3.15, 5.3.1.9). Catalysed by glucose-6-phosphate 1-epimerase: H9K76_04585; glucose-6-phosphate isomerase: pgi.
alpha-D-Glucose 6-phosphate <=> beta-D-Fructose 6-phosphate (R02740, EC 5.3.1.9). Catalysed by glucose-6-phosphate isomerase: pgi.
Pyruvate <=> Phosphoenolpyruvate. ATP + Pyruvate + H2O <=> AMP + Phosphoenolpyruvate + Orthophosphate (R00199, EC 2.7.9.2). Catalysed by pyruvate, water dikinase: ppsA (H9K76_06680).
Acetyl-CoA => Acetate. ATP + Acetate + CoA <=> ADP + Acetyl-CoA + Orthophosphate (R00229, EC 6.2.1.13). Catalysed by acetate---CoA ligase (ADP-forming): H9K76_14495, H9K76_20445, H9K76_21840.
Acetate => Acetyl-CoA. ATP + Acetate + CoA <=> AMP + Diphosphate + Acetyl-CoA (R00235, EC 6.2.1.1). Catalysed by acetyl-CoA synthetase: acs (H9K76_16125), H9K76_18770.
Acetaldehyde <=> Acetate. Acetaldehyde + NAD+ + H2O <=> Acetate + NADH + H+ (R00710, EC 1.2.1.3). Catalysed by aldehyde dehydrogenase (NAD+): H9K76_09725, H9K76_10885.
Ethanol <=> Acetaldehyde. Ethanol + NAD+ <=> Acetaldehyde + NADH + H+ (R00754, EC 1.1.1.1). Catalysed by S-(hydroxymethyl)glutathione dehydrogenase / alcohol dehydrogenase: H9K76_07255.

[Modules complete in this genome]
Glycolysis, core module involving three-carbon compounds (M00002)
Gluconeogenesis, oxaloacetate => fructose-6P (M00003)
Glycolysis (Embden-Meyerhof pathway), glucose => pyruvate (M00001)
Pyruvate oxidation, pyruvate => acetyl-CoA (M00307)
